Lysine biosynthesis in Effusibacillus dendaii skT53

Genome GCF_015097055.1 (Bacilli); 9 of 12 orthologous groups present.

- MetL1, Aspartate kinase (COG0527; EC 2.7.2.4): skT53_RS01520 (WP_200759460.1, 403 aa), skT53_RS17760 (WP_200759100.1, 412 aa)
  L-aspartate + ATP = 4-phospho-L-aspartate + ADP
- Asd, Aspartate-semialdehyde dehydrogenase (COG0136; EC 1.2.1.11): skT53_RS01515 (WP_200759459.1, 345 aa)
  L-aspartate 4-semialdehyde + phosphate + NADP(+) = 4-phospho-L-aspartate + NADPH + H(+)
- DapA, 4-hydroxy-tetrahydrodipicolinate synthase (COG0329; EC 4.3.3.7): skT53_RS01525 (WP_200759461.1, 293 aa), skT53_RS02840 (WP_200759673.1, 310 aa), skT53_RS13070 (WP_200757669.1, 298 aa)
  L-aspartate 4-semialdehyde + pyruvate = (2S,4S)-4-hydroxy-2,3,4,5-tetrahydrodipicolinate + H2O + H(+)
- DapB, 4-hydroxy-tetrahydrodipicolinate reductase (COG0289; EC 1.17.1.8): skT53_RS02040 (WP_200759547.1, 270 aa)
  (1) (S)-2,3,4,5-tetrahydrodipicolinate + NAD(+) + H2O = (2S,4S)-4-hydroxy-2,3,4,5-tetrahydrodipicolinate + NADH + H(+). (2) (S)-2,3,4,5-tetrahydrodipicolinate + NADP(+) + H2O = (2S,4S)-4-hydroxy-2,3,4,5-tetrahydrodipicolinate + NADPH + H(+)
- DapD, Tetrahydrodipicolinate N-succinyltransferase (COG2171; EC 2.3.1.117): skT53_RS13540 (WP_200757874.1, 236 aa)
  (S)-2,3,4,5-tetrahydrodipicolinate + succinyl-CoA + H2O = (S)-2-succinylamino-6-oxoheptanedioate + CoA
- AbgB, N-acetyldiaminopimelate deacetylase (COG1473; EC 3.5.1.47): skT53_RS13545 (WP_200757876.1, 377 aa)
  N-acetyl-(2S,6S)-2,6-diaminopimelate + H2O = (2S,6S)-2,6-diaminopimelate + acetate
- DapF, Diaminopimelate epimerase (COG0253; EC 5.1.1.7): skT53_RS07795 (WP_200760532.1, 283 aa)
  (2S,6S)-2,6-diaminopimelate = meso-2,6-diaminopimelate
- LysA, Diaminopimelate decarboxylase (COG0019; EC 4.1.1.20): skT53_RS03995 (WP_200759880.1, 445 aa)
  meso-2,6-diaminopimelate + H(+) = L-lysine + CO2
- ARO8, 2-aminoadipate aminotransferase (COG1167; EC 2.6.1.39): skT53_RS05840 (WP_200760217.1, 396 aa), skT53_RS06795 (WP_200760352.1, 412 aa)
  L-2-aminoadipate + 2-oxoglutarate = 2-oxoadipate + L-glutamate
Not found in this genome: LysX (COG0189), Lys2b (COG3320), Saccharopine reductase (COG1748)
